Organism: Flavobacterium akiainvivens. Proteins placed by automatic annotation (unreviewed entries).

Sub-pathway: NH(3) and pyruvate from L-alanine
Step 1 of 1: alanine dehydrogenase (EC 1.4.1.1). Genes: AM493_12235 (A0A0M8ME43)
  L-alanine + NAD(+) + H2O = pyruvate + NH4(+) + NADH + H(+) [RHEA:18405]

Pathway: L-alanine degradation via dehydrogenase pathway (amino-acid degradation) in Flavobacterium akiainvivens.
